A KEGG organism pathway
Organism: Acidipropionibacterium acidipropionici ATCC 4875 (Prokaryotes > Bacteria > Actinomycetota > Acidipropionibacterium)
Projected from a reference pathway through KEGG orthologs, so not all of it need apply to this organism.

Reaction sequence 1
Step 1: Tetrahydrofolate <=> 5,10-Methylenetetrahydrofolate. 5,10-Methylenetetrahydrofolate + Glycine + H2O <=> Tetrahydrofolate + L-Serine (R00945, EC 2.1.2.1). Catalysed by glycine hydroxymethyltransferase: glyA (PACID_08340).
Step 2: 5,10-Methylenetetrahydrofolate <=> 5,10-Methenyltetrahydrofolate. 5,10-Methylenetetrahydrofolate + NADP+ <=> 5,10-Methenyltetrahydrofolate + NADPH (R01220, EC 1.5.1.5). Catalysed by methylenetetrahydrofolate dehydrogenase (NADP+) / methenyltetrahydrofolate cyclohydrolase: folD (PACID_24600).
Step 3: 5,10-Methenyltetrahydrofolate <=> 10-Formyltetrahydrofolate. 5,10-Methenyltetrahydrofolate + H2O <=> 10-Formyltetrahydrofolate + H+ (R01655, EC 3.5.4.9). Catalysed by methylenetetrahydrofolate dehydrogenase (NADP+) / methenyltetrahydrofolate cyclohydrolase: folD.
Step 4: 10-Formyltetrahydrofolate <=> Tetrahydrofolate. Tetrahydrofolate + Formate + ATP <=> ADP + Orthophosphate + 10-Formyltetrahydrofolate (R00943, EC 6.3.4.3). Catalysed by formate--tetrahydrofolate ligase: PACID_01400.

Reaction sequence 2
Step 1: Choline => Betaine aldehyde. Choline + Acceptor <=> Betaine aldehyde + Reduced acceptor (R01025, EC 1.1.99.1). Catalysed by choline dehydrogenase: betA (PACID_07730).
Step 2: Betaine aldehyde => Betaine. Betaine aldehyde + NAD+ + H2O <=> Betaine + NADH + 2 H+ (R02565, EC 1.2.1.8). Catalysed by betaine-aldehyde dehydrogenase: gbsA (PACID_07740). Alternatively: Betaine aldehyde + NADP+ + H2O <=> Betaine + NADPH + 2 H+ (R02566, EC 1.2.1.8). Catalysed by betaine-aldehyde dehydrogenase: gbsA.

Further reactions
- L-Methionine => S-Adenosyl-L-methionine. Orthophosphate + Diphosphate + S-Adenosyl-L-methionine <=> ATP + L-Methionine + H2O (R00177, EC 2.5.1.6). Catalysed by S-adenosylmethionine synthetase: metK (PACID_17660).
- 5-Methyltetrahydrofolate <=> Tetrahydrofolate. 5-Methyltetrahydrofolate + L-Homocysteine <=> Tetrahydrofolate + L-Methionine (R00946, EC 2.1.1.13). Catalysed by 5-methyltetrahydrofolate--homocysteine methyltransferase: metH (PACID_17540).
- Tetrahydrofolate <=> 5,10-Methylenetetrahydrofolate. [Protein]-S8-aminomethyldihydrolipoyllysine + Tetrahydrofolate <=> Dihydrolipoylprotein + 5,10-Methylenetetrahydrofolate + Ammonia (R04125, EC 2.1.2.10). Catalysed by glycine cleavage system T protein (aminomethyltransferase): gcsT (PACID_12710).
- 5,10-Methylenetetrahydrofolate <=> Dihydrofolate. dUMP + 5,10-Methylenetetrahydrofolate <=> Dihydrofolate + dTMP (R02101, EC 2.1.1.45). Catalysed by thymidylate synthase: tysY (PACID_23830).
- Dihydrofolate <=> Tetrahydrofolate. Tetrahydrofolate + NAD+ <=> Dihydrofolate + NADH + H+ (R00936, EC 1.5.1.3). Catalysed by dihydrofolate reductase: PACID_23820.
- Dihydrofolate <=> Tetrahydrofolate. Tetrahydrofolate + NADP+ <=> Dihydrofolate + NADPH + H+ (R00939, EC 1.5.1.3). Catalysed by dihydrofolate reductase: PACID_23820.
- 5,10-Methylenetetrahydrofolate => 5-Methyltetrahydrofolate. 5-Methyltetrahydrofolate + NAD+ <=> 5,10-Methylenetetrahydrofolate + NADH + H+ (R07168, EC 1.5.1.54). Catalysed by methylenetetrahydrofolate reductase (NADH): metF (PACID_12530).
- 5,10-Methenyltetrahydrofolate => Folinic acid. Folinic acid <=> 5,10-Methenyltetrahydrofolate + H2O (R02300, EC 2.1.2.10). Catalysed by glycine cleavage system T protein (aminomethyltransferase): gcsT.
- Folinic acid => 5,10-Methenyltetrahydrofolate. ATP + Folinic acid + H+ <=> ADP + Orthophosphate + 5,10-Methenyltetrahydrofolate (R02301, EC 6.3.3.2). Catalysed by 5-formyltetrahydrofolate cyclo-ligase: PACID_09450.
- 5,10-Methenyltetrahydrofolate => Tetrahydrofolate. 5'-Phosphoribosylglycinamide + 5,10-Methenyltetrahydrofolate + H2O <=> 5'-Phosphoribosyl-N-formylglycinamide + Tetrahydrofolate (R04326, EC 2.1.2.2). Catalysed by phosphoribosylglycinamide formyltransferase 1: purN (PACID_24630).
- 10-Formyltetrahydrofolate => Tetrahydrofolate. 10-Formyltetrahydrofolate + H2O <=> Formate + Tetrahydrofolate (R00944, EC 3.5.1.10). Catalysed by formyltetrahydrofolate deformylase: PACID_24550.
- 10-Formyltetrahydrofolate <=> Tetrahydrofolate. 10-Formyltetrahydrofolate + 5'-Phosphoribosylglycinamide <=> Tetrahydrofolate + 5'-Phosphoribosyl-N-formylglycinamide (R04325, EC 2.1.2.2). Catalysed by phosphoribosylglycinamide formyltransferase 1: purN.
- 10-Formyltetrahydrofolate <=> Tetrahydrofolate. 10-Formyltetrahydrofolate + 1-(5'-Phosphoribosyl)-5-amino-4-imidazolecarboxamide <=> Tetrahydrofolate + 1-(5'-Phosphoribosyl)-5-formamido-4-imidazolecarboxamide (R04560, EC 2.1.2.3). Catalysed by phosphoribosylaminoimidazolecarboxamide formyltransferase / IMP cyclohydrolase: PACID_24620.
- L-Homocysteine => L-Methionine. S-Methyl-L-methionine + L-Homocysteine <=> 2 L-Methionine (R11063, EC 2.1.1.10). Catalysed by homocysteine S-methyltransferase: mmuM (PACID_29230).
- Folate => Tetrahydrofolate. Tetrahydrofolate + 2 NAD+ <=> Folate + 2 NADH + 2 H+ (R00937, EC 1.5.1.3). Catalysed by dihydrofolate reductase: PACID_23820.
- Folate => Tetrahydrofolate. Tetrahydrofolate + 2 NADP+ <=> Folate + 2 NADPH + 2 H+ (R00940, EC 1.5.1.3). Catalysed by dihydrofolate reductase: PACID_23820.
- Folate <=> Dihydrofolate. Dihydrofolate + NAD+ <=> Folate + NADH + H+ (R02235, EC 1.5.1.3). Catalysed by dihydrofolate reductase: PACID_23820.
- Folate <=> Dihydrofolate. Dihydrofolate + NADP+ <=> Folate + NADPH + H+ (R02236, EC 1.5.1.3). Catalysed by dihydrofolate reductase: PACID_23820.

Other genes on the map
- gcsP (PACID_12690): Glycine dehydrogenase (decarboxylating) [K00281; EC 1.4.4.2]
- PACID_16890: Dihydrolipoyl dehydrogenase [K00382; EC 1.8.1.4]
- PACID_12700: Glycine cleavage system H protein [K02437]
- gcvH (PACID_16610): Glycine cleavage system H protein 2 [K02437]

Name of this pathway: One carbon pool by folate - Acidipropionibacterium acidipropionici ATCC 4875
KEGG pathway pbo00670
Class: Metabolism > Metabolism of cofactors and vitamins

Modules complete in this genome
- C1-unit interconversion, prokaryotes (M00140)
- Betaine biosynthesis, choline => betaine (M00555)
- Glycine cleavage system (M00621)
